# Chromatin organisation > post-translational histone modification > histone lysine methylation > class-I histone methyltransferase activities > PRC2 histone methylation complex > associated protein factors > histone H3 demethylase (ICU11/CP)

Organism: Arabidopsis thaliana
Source: MapMan bin assignment (PLAZA 5.0)

Genes assigned to this bin (5):
AT1G22950, AT1G48700, AT1G48740, AT3G18210, AT5G43660

Identifier: 12.3.3.2.1.2.7
Parent bin: Chromatin organisation > post-translational histone modification > histone lysine methylation > class-I histone methyltransferase activities > PRC2 histone methylation complex > associated protein factors
